Pathway: Oxidative phosphorylation - Tauraco erythrolophus (red-crested turaco)
KEGG pathway teo00190
Organism: Tauraco erythrolophus (red-crested turaco) (Eukaryotes > Animals > Birds > other Neoaves)
The steps and any description are KEGG's general ones. This genome's genes are matched to them by orthology.
Only part of this genome's gene assignments is listed here.
Class: Metabolism > Energy metabolism

Reactions
Succinate + Quinone => Fumarate + Hydroquinone. Quinone + Succinate <=> Hydroquinone + Fumarate (R02164, EC 1.3.5.1). Catalysed by succinate dehydrogenase (ubiquinone) flavoprotein subunit: SDHA (104370137); succinate dehydrogenase (ubiquinone) iron-sulfur subunit: SDHB (104382641); succinate dehydrogenase (ubiquinone) cytochrome b560 subunit: SDHC (104377988); succinate dehydrogenase (ubiquinone) membrane anchor subunit: SDHD (104384227).
Ubiquinone + NADH + H+ => Ubiquinol + NAD+. Ubiquinone + NADH + H+ + 4 H+ <=> Ubiquinol + NAD+ + 4 H+ (R11945, EC 7.1.1.2). Catalysed by NADH dehydrogenase (ubiquinone) Fe-S protein 1: NDUFS1 (104370023); NADH dehydrogenase (ubiquinone) Fe-S protein 3: NDUFS3 (104372308); NADH dehydrogenase (ubiquinone) Fe-S protein 7: NDUFS7 (104375778); NADH dehydrogenase (ubiquinone) Fe-S protein 8: NDUFS8 (104372196); NADH dehydrogenase (ubiquinone) flavoprotein 1: NDUFV1 (104378955); NADH dehydrogenase (ubiquinone) flavoprotein 2: NDUFV2 (104375794).
Ubiquinone + Succinate <=> Ubiquinol + Fumarate (R13223, EC 1.3.5.1). Catalysed by succinate dehydrogenase (ubiquinone) flavoprotein subunit: SDHA; succinate dehydrogenase (ubiquinone) iron-sulfur subunit: SDHB.

Other genes on the map
UQCRFS1 (104378061): cytochrome b-c1 complex subunit Rieske, mitochondrial [K00411; EC 7.1.1.8]
UQCRC1 (104378536): ubiquinol-cytochrome c reductase core subunit 1 [K00414]
UQCRC2 (104370118): ubiquinol-cytochrome c reductase core subunit 2 [K00415]
UQCRH (104371383): ubiquinol-cytochrome c reductase subunit 6 [K00416]
UQCRB (104373041): ubiquinol-cytochrome c reductase subunit 7 [K00417]
PPA2 (104376342): inorganic pyrophosphatase 2, mitochondrial-like [K01507; EC 3.6.1.1]
PPA1 (104378296): inorganic pyrophosphatase [K01507; EC 3.6.1.1]
ATP4B (104375187): potassium-transporting ATPase subunit beta [K01543; EC 7.2.2.19]
ATP12A (104373628): potassium-transporting ATPase alpha chain 2 [K01544; EC 7.2.2.19]
ATP5PB (104376476): F-type H+-transporting ATPase subunit b [K02127]
ATP5MC1 (104371453): F-type H+-transporting ATPase subunit c [K02128]
ATP5MC3 (104381654): F-type H+-transporting ATPase subunit c [K02128]
ATP5MF (104371710): F-type H+-transporting ATPase subunit f [K02130]
ATP5PF (104383196): F-type H+-transporting ATPase subunit 6 [K02131]
ATP5F1A (104370192): F-type H+-transporting ATPase subunit alpha [K02132]
ATP5F1B (104382696): ATP synthase subunit beta, mitochondrial [K02133; EC 7.1.2.2]
ATP5F1E (104380539): F-type H+-transporting ATPase subunit epsilon [K02135]
ATP5F1C (104374411): F-type H+-transporting ATPase subunit gamma [K02136]
ATP5PO (104375515): F-type H+-transporting ATPase subunit O [K02137]
ATP5PD (104374274): F-type H+-transporting ATPase subunit d [K02138]
ATP6V1H (104379127): V-type H+-transporting ATPase subunit H [K02144]
ATP6V1A (104371937): V-type proton ATPase catalytic subunit A [K02145; EC 7.1.2.2]
ATP6V0D1 (104372548): V-type proton ATPase subunit d 1 [K02146]
ATP6V1B1 (104377544): LOW QUALITY PROTEIN: V-type proton ATPase subunit B-like [K02147]
ATP6V1B2 (104378703): V-type proton ATPase subunit B, brain isoform [K02147]
ATP6V1C2 (104376729): V-type H+-transporting ATPase subunit C [K02148]
ATP6V1C1 (104382169): V-type H+-transporting ATPase subunit C [K02148]
ATP6V1D (104381952): V-type H+-transporting ATPase subunit D [K02149]
ATP6V1E1 (104370845): V-type H+-transporting ATPase subunit E [K02150]
ATP6V0E1 (104372790): V-type H+-transporting ATPase subunit e [K02153]
ATP6V0A1 (104370506): V-type proton ATPase 116 kDa subunit a isoform 1 isoform X1 [K02154]
ATP6V0A2 (104375610): V-type proton ATPase 116 kDa subunit a isoform 2 [K02154]
TCIRG1 (104375761): V-type proton ATPase 116 kDa subunit a isoform 3 [K02154]
ATP6V0A4 (104375902): V-type proton ATPase 116 kDa subunit a isoform 4 [K02154]
ATP6V0C (104371379): V-type H+-transporting ATPase 16kDa proteolipid subunit [K02155]
COX10 (104378032): LOW QUALITY PROTEIN: protoheme IX farnesyltransferase, mitochondrial [K02257; EC 2.5.1.141]
COX11 (104376365): cytochrome c oxidase assembly protein subunit 11 [K02258]
COX15 (104370245): cytochrome c oxidase assembly protein COX15 homolog [K02259; EC 1.17.99.9]
COX4I1 (104381580): cytochrome c oxidase subunit 4 [K02263]
COX5A (104371005): cytochrome c oxidase subunit 5a [K02264]
COX6A1 (104370202): cytochrome c oxidase subunit 6a [K02266]
COX6C (104384399): cytochrome c oxidase subunit 6c [K02268]
COX7A2 (104376174): cytochrome c oxidase subunit 7a [K02270]
COX7A2L (104377604): cytochrome c oxidase subunit 7a [K02270]
COX7B (104377263): cytochrome c oxidase subunit 7b [K02271]
COX7C (104369910): cytochrome c oxidase subunit 7c [K02272]
ATP6V0B (104372464): V-type H+-transporting ATPase 21kDa proteolipid subunit [K03661]
104378072: uncharacterized protein LOC104378072 [K03662]
NDUFS6 (104383280): NADH dehydrogenase (ubiquinone) Fe-S protein 6 [K03939]
NDUFV3 (104370557): NADH dehydrogenase (ubiquinone) flavoprotein 3 [K03944]
COXFA4 (104383670): NADH dehydrogenase (ubiquinone) 1 alpha subcomplex subunit 4 [K03948]
NDUFA5 (104370962): NADH dehydrogenase (ubiquinone) 1 alpha subcomplex subunit 5 [K03949]
NDUFA6 (104373727): NADH dehydrogenase (ubiquinone) 1 alpha subcomplex subunit 6 [K03950]
NDUFA8 (104378648): NADH dehydrogenase (ubiquinone) 1 alpha subcomplex subunit 8 [K03952]
NDUFA9 (104370027): NADH dehydrogenase (ubiquinone) 1 alpha subcomplex subunit 9 [K03953]
NDUFA10 (104381337): NADH dehydrogenase (ubiquinone) 1 alpha subcomplex subunit 10 [K03954]
NDUFA11 (104381239): NADH dehydrogenase (ubiquinone) 1 alpha subcomplex subunit 11 [K03956]
NDUFB1 (104380012): NADH dehydrogenase (ubiquinone) 1 beta subcomplex subunit 1 [K03957]
NDUFB3 (104372720): NADH dehydrogenase (ubiquinone) 1 beta subcomplex subunit 3 [K03959]
NDUFB4 (104376910): NADH dehydrogenase (ubiquinone) 1 beta subcomplex subunit 4 [K03960]
NDUFB5 (104384430): NADH dehydrogenase (ubiquinone) 1 beta subcomplex subunit 5 [K03961]
NDUFB6 (104382945): NADH dehydrogenase (ubiquinone) 1 beta subcomplex subunit 6 [K03962]
NDUFB8 (104377269): NADH dehydrogenase (ubiquinone) 1 beta subcomplex subunit 8 [K03964]
NDUFB9 (104384461): NADH dehydrogenase (ubiquinone) 1 beta subcomplex subunit 9 [K03965]
NDUFB10 (104369793): NADH dehydrogenase (ubiquinone) 1 beta subcomplex subunit 10 [K03966]
NDUFC2 (104370116): NADH dehydrogenase (ubiquinone) 1 subunit C2 [K03968]
CYCS (104378398): cytochrome c [K08738]
NDUFA12 (104382079): NADH dehydrogenase (ubiquinone) 1 alpha subcomplex subunit 12 [K11352]
LHPP (104374560): phospholysine phosphohistidine inorganic pyrophosphate phosphatase [K11725; EC 3.6.1.1, 3.1.3.-]

Modules complete in this genome
Succinate dehydrogenase (ubiquinone) (M00148)
